Carbon fixation in photosynthetic organisms - Gardnerella piotii
KEGG pathway gpt00710
Organism: Gardnerella piotii (Prokaryotes > Bacteria > Actinomycetota > Gardnerella)
Projected from a reference pathway through KEGG orthologs, so not all of it need apply to this organism.
Only part of this genome's gene assignments is listed here.
Class: Metabolism > Energy metabolism

## Reductive pentose phosphate cycle (Calvin cycle) (module M00165, partly present)
1) CO2 + D-Ribulose 1,5-bisphosphate => 3-Phospho-D-glycerate. Reaction R00024.
2) 3-Phospho-D-glycerate => 3-Phospho-D-glyceroyl phosphate. ATP + 3-Phospho-D-glycerate <=> ADP + 3-Phospho-D-glyceroyl phosphate (R01512, EC 2.7.2.3). Catalysed by phosphoglycerate kinase: K9E43_00020.
3) 3-Phospho-D-glyceroyl phosphate => D-Glyceraldehyde 3-phosphate. D-Glyceraldehyde 3-phosphate + Orthophosphate + NAD+ <=> 3-Phospho-D-glyceroyl phosphate + NADH + H+ (R01061, EC 1.2.1.12). Catalysed by glyceraldehyde 3-phosphate dehydrogenase (phosphorylating): gap (K9E43_02120).
4) D-Glyceraldehyde 3-phosphate <=> Glycerone phosphate (R01015, EC 5.3.1.1). Catalysed by triosephosphate isomerase (TIM): tpiA (K9E43_00025).
5) D-Glyceraldehyde 3-phosphate + Glycerone phosphate => D-Fructose 1,6-bisphosphate. D-Fructose 1,6-bisphosphate <=> Glycerone phosphate + D-Glyceraldehyde 3-phosphate (R01068, EC 4.1.2.13). Catalysed by fructose-bisphosphate aldolase, class II: fbaA (K9E43_03560).
6) D-Fructose 1,6-bisphosphate => D-Fructose 6-phosphate. Reaction R00762.
7) D-Fructose 6-phosphate + D-Glyceraldehyde 3-phosphate <=> D-Erythrose 4-phosphate + D-Xylulose 5-phosphate (R01067, EC 2.2.1.1). Catalysed by transketolase: tkt (K9E43_00090).
8) D-Erythrose 4-phosphate + Glycerone phosphate => Sedoheptulose 1,7-bisphosphate. Sedoheptulose 1,7-bisphosphate <=> Glycerone phosphate + D-Erythrose 4-phosphate (R01829, EC 4.1.2.13). Catalysed by fructose-bisphosphate aldolase, class II: fbaA.
9) From the product of step 7: D-Erythrose 4-phosphate + D-Fructose 6-phosphate => Sedoheptulose 7-phosphate + D-Glyceraldehyde 3-phosphate. Sedoheptulose 7-phosphate + D-Glyceraldehyde 3-phosphate <=> D-Erythrose 4-phosphate + D-Fructose 6-phosphate (R08575, EC 2.2.1.2). Catalysed by transaldolase: tal (K9E43_00085).
10) From the product of step 8: Sedoheptulose 1,7-bisphosphate => Sedoheptulose 7-phosphate. Reaction R01845.
11) Sedoheptulose 7-phosphate + D-Glyceraldehyde 3-phosphate <=> D-Ribose 5-phosphate + D-Xylulose 5-phosphate (R01641, EC 2.2.1.1). Catalysed by transketolase: tkt.
12) D-Ribose 5-phosphate <=> D-Ribulose 5-phosphate (R01056, EC 5.3.1.6). Catalysed by ribose 5-phosphate isomerase A: rpiA (K9E43_04495).
13) From the product of step 11: D-Xylulose 5-phosphate => D-Ribulose 5-phosphate. D-Ribulose 5-phosphate <=> D-Xylulose 5-phosphate (R01529, EC 5.1.3.1). Catalysed by ribulose-phosphate 3-epimerase: rpe (K9E43_00240).
14) D-Ribulose 5-phosphate => D-Ribulose 1,5-bisphosphate. Reaction R01523.
